Aminosugar metabolism in Lactobacillus johnsonii ERR2221205
Subsystem of AGORA2 Lactobacillus johnsonii ERR2221205, a genome-scale metabolic model of Lactobacillus johnsonii ERR2221205, version 2.01. It holds 11 reactions and 10 genes.
Reactions are grouped by the subsystem they have in other AGORA2 strains.

reaction | equation | compartment | EC | gene rule | PMID
UAGDP: UDP-N-Acetylglucosamine Diphosphorylase | N-Acetyl-D-glucosamine 1-phosphate + H+ + UTP -> Diphosphate + UDP-N-acetyl-alpha-D-glucosamine(2-) | cytoplasm | 2.7.7.23 | ERR2221205.contigs.RAST.CDS.906 and ERR2221205.contigs.RAST.CDS.906 | -
UAG2E: UDP-N-acetylglucosamine 2-epimerase | UDP-N-acetyl-alpha-D-glucosamine(2-) <-> UDP-N-acetyl-D-mannosamine | cytoplasm | 5.1.3.14 | ERR2221205.contigs.RAST.CDS.766 | -
UACMAMAT: beta-1,4-N-acetylmannosaminyltransferase | UDP-N-acetyl-D-mannosamine + Undecaprenyl diphospho N-acetyl-glucosamine <-> N-Acetyl-beta-D-mannosaminyl-1,4-N-acetyl-D- glucosaminyldiphosphoundecaprenol + H+ + UDP | cytoplasm | 2.4.1.187 | ERR2221205.contigs.RAST.CDS.289 | -
UAG2EMA: UDP-N-acetyl-D-glucosamine 2-epimerase (Hydrolysis) | H2O + UDP-N-acetyl-alpha-D-glucosamine(2-) <-> N-acetyl-D-mannosamine + H+ + UDP | cytoplasm | 3.2.1.183, 5.1.3.14, 5.1.3.7 | ERR2221205.contigs.RAST.CDS.766 | -
AMANK: N-Acetyl-D-Mannosamine Kinase | N-acetyl-D-mannosamine + ATP -> N-acetyl-D-mannosamine 6-phosphate(2-) + ADP + H+ | cytoplasm | 2.7.1.60 | ERR2221205.contigs.RAST.CDS.919 | -
AMANAPEr: N-acetylmannosamine 6-phosphate epimerase | N-acetyl-D-mannosamine 6-phosphate(2-) <-> N-acetyl-D-glucosamine 6-phosphate(2-) | cytoplasm | 5.1.3.9 | ERR2221205.contigs.RAST.CDS.1501 | -
AGDC: N-Acetylglucosamine-6-Phosphate Deacetylase | N-acetyl-D-glucosamine 6-phosphate(2-) + H2O -> Acetate + D-Glucosamine 6-phosphate | cytoplasm | 3.5.1.25 | ERR2221205.contigs.RAST.CDS.28 | -
G6PDA: Glucosamine-6-Phosphate Deaminase | D-Glucosamine 6-phosphate + H2O -> D-Fructose 6-phosphate + Ammonium | cytoplasm | 3.5.99.6 | ERR2221205.contigs.RAST.CDS.5 | -
GF6PTA: Glutamine-Fructose-6-Phosphate Transaminase | D-Fructose 6-phosphate + L-glutamine -> D-Glucosamine 6-phosphate + L-glutamate | cytoplasm | 2.6.1.16 | ERR2221205.contigs.RAST.CDS.1839 | -
UAG4E: UDP-N-Acetylglucosamine 4-Epimerase | UDP-N-acetyl-alpha-D-glucosamine(2-) <-> UDP-N-acetyl-D-galactosamine(2-) | cytoplasm | 5.1.3.7 | ERR2221205.contigs.RAST.CDS.149 | -
UAGCVT_r: UDP-N-acetylglucosamine 1-carboxyvinyltransferase (EC 2.5.1.7) | Phosphoenolpyruvate + UDP-N-acetyl-alpha-D-glucosamine(2-) <-> phosphate + UDP-N-acetyl-3-O-(1-carboxyvinyl)-D-glucosamine | cytoplasm | 2.5.1.7 | ERR2221205.contigs.RAST.CDS.890 | -